EMBL GEMs Clostridium cellulosi: Murein Biosynthesis
Organism: Clostridium cellulosi
3 reactions and 5 genes.
The model file names no subsystems; reactions are grouped by the subsystem or pathway that their identifiers have in BiGG, VMH, KEGG or MetaCyc, so a group may be only a fragment of its pathway.

1. Murein polymerizing transglycosylase
   2 Undecaprenyl-diphospho-N-acetylmuramoyl-(N-acetylglucosamine)-L-ala-D-glu-meso-2,6-diaminopimeloyl-D-ala-D-ala [cytosol] -> 2 H+ [cytosol] + 2 Undecaprenyl diphosphate [cytosol] + Two linked disacharide pentapeptide murein units (uncrosslinked, middle of chain) [periplasm]
   Genes: WP_084228564.1 or WP_084228919.1

2. Murein crosslinking transpeptidase 1A:(A2pm->D-ala) (periplasm)
   Two linked disacharide pentapeptide murein units (uncrosslinked, middle of chain) -> D-Alanine + Two disacharide linked murein units, pentapeptide crosslinked tetrapeptide (A2pm->D-ala) (middle of chain)  (periplasm)
   Genes: WP_034841355.1 or WP_084228678.1

3. Murein D,D-carboxypeptidase (murein5px4p) (periplasm), EC 3.4.16.4
   H2O + Two disacharide linked murein units, pentapeptide crosslinked tetrapeptide (A2pm->D-ala) (middle of chain) -> D-Alanine + Two disacharide linked murein units, tetrapeptide corsslinked tetrapeptide (A2pm->D-ala) (middle of chain)  (periplasm)
   Genes: WP_045085327.1